Butanoate metabolism in Thermus islandicus DSM 21543
Subsystem of EMBL GEMs Thermus islandicus DSM 21543, a genome-scale metabolic model of Thermus islandicus DSM 21543. It holds 3 reactions and 1 gene.
The model file names no subsystems; reactions are grouped by the subsystem or pathway that their identifiers have in BiGG, VMH, KEGG or MetaCyc, so a group may be only a fragment of its pathway.

reaction | equation | compartment | EC | gene rule | PMID
Acetoin dehydrogenase | Nicotinamide adenine dinucleotide + R Acetoin => H+ + Nicotinamide adenine dinucleotide - reduced + Diacetyl | cytosol | 1.1.1.303 | WP_022799038.1 | -
Acetoin dehydrogenase | Nicotinamide adenine dinucleotide phosphate + R Acetoin => H+ + Nicotinamide adenine dinucleotide phosphate - reduced + Diacetyl | cytosol | - | WP_022799038.1 | -
HCO3 equilibration reaction | CO2 + H2O <=> H+ + Bicarbonate | cytosol | 4.2.1.1 | none (spontaneous) | -